A KEGG organism pathway
Organism: Acidovorax facilis (Prokaryotes > Bacteria > Betaproteobacteria > Acidovorax)
The steps and any description are KEGG's general ones. This genome's genes are matched to them by orthology.
Only part of this genome's gene assignments is listed here.

## Reactions
Iminoaspartate => Quinolinate. Quinolinate + 2 H2O + Orthophosphate <=> Iminoaspartate + Glycerone phosphate (R04292, EC 2.5.1.72). Catalysed by quinolinate synthase: nadA (ACN9MJ_06170).
Quinolinate => Nicotinate D-ribonucleotide. Nicotinate D-ribonucleotide + Diphosphate + CO2 <=> Quinolinate + 5-Phospho-alpha-D-ribose 1-diphosphate (R03348, EC 2.4.2.19). Catalysed by nicotinate-nucleotide pyrophosphorylase (carboxylating): nadC (ACN9MJ_06165).
Nicotinate D-ribonucleotide <=> Nicotinate. Nicotinate D-ribonucleotide + Diphosphate + ADP + Orthophosphate <=> Nicotinate + 5-Phospho-alpha-D-ribose 1-diphosphate + ATP + H2O + H+ (R01724, EC 6.3.4.21). Catalysed by nicotinate phosphoribosyltransferase: pncB (ACN9MJ_05050), pncB (ACN9MJ_10230).
Nicotinate D-ribonucleotide => Nicotinate D-ribonucleoside. Nicotinate D-ribonucleotide + H2O <=> Nicotinate D-ribonucleoside + Orthophosphate (R03346, EC 3.1.3.5). Catalysed by 5'/3'-nucleotidase: surE (ACN9MJ_17300).
NAD+ <=> NADP+. NADPH + NAD+ + H+ <=> NADP+ + NADH + H+ (R13176, EC 7.1.1.1). Catalysed by proton-translocating NAD(P)+ transhydrogenase subunit beta: pntB (ACN9MJ_23570).
Nicotinamide D-ribonucleotide => Nicotinamide-beta-riboside. Nicotinamide D-ribonucleotide + H2O <=> Nicotinamide-beta-riboside + Orthophosphate (R02323, EC 3.1.3.5). Catalysed by 5'/3'-nucleotidase: surE.

Name of this pathway: Nicotinate and nicotinamide metabolism - Acidovorax facilis
KEGG pathway afac00760
Class: Metabolism > Metabolism of cofactors and vitamins
